Naphthalene degradation - Streptomyces caniscabiei
KEGG pathway scae00626
Organism: Streptomyces caniscabiei (Prokaryotes > Bacteria > Actinomycetota > Streptomyces)
The steps and any description are KEGG's general ones. This genome's genes are matched to them by orthology.
Class: Metabolism > Xenobiotics biodegradation and metabolism

[Reactions]
  1-Hydroxymethylnaphthalene => 1-Naphthaldehyde. 1-Hydroxymethylnaphthalene + NAD+ <=> 1-Naphthaldehyde + NADH + H+ (R06917, EC 1.1.1.1). Catalysed by alcohol dehydrogenase: IHE65_41515; S-(hydroxymethyl)glutathione dehydrogenase / alcohol dehydrogenase: IHE65_31970, IHE65_42410, IHE65_35800; alcohol dehydrogenase, propanol-preferring: adhP (IHE65_40125), IHE65_01110.
  (2-Naphthyl)methanol => 2-Naphthaldehyde. (2-Naphthyl)methanol + NAD+ <=> 2-Naphthaldehyde + NADH + H+ (R06927, EC 1.1.1.1). Catalysed by alcohol dehydrogenase: IHE65_41515; S-(hydroxymethyl)glutathione dehydrogenase / alcohol dehydrogenase: IHE65_31970, IHE65_42410, IHE65_35800; alcohol dehydrogenase, propanol-preferring: adhP, IHE65_01110.
